Mureine biosynthesis in Cystobacter fuscus DSM 52655

Genome GCF_002305875.1 (Myxococcota); 11 of 11 orthologous groups present.

- MurA, UDP-N-acetylglucosamine enolpyruvyl transferase (COG0766; EC 2.5.1.7): CYFUS_RS33715 (WP_095988962.1, 421 aa)
- MurB, UDP-N-acetylmuramate dehydrogenase (COG0812; 1.3.1.98): CYFUS_RS39620 (WP_095989914.1, 310 aa)
- MurC, UDP-N-acetylmuramate-alanine ligase (COG0773; EC 6.3.2.8): CYFUS_RS12255 (WP_095985387.1, 488 aa), CYFUS_RS39625 (WP_269770173.1, 476 aa)
- MurD, UDP-N-acetylmuramoylalanine-D-glutamate ligase (COG0771; EC 6.3.2.9): CYFUS_RS39640 (WP_095989917.1, 458 aa)
- MurE, UDP-N-acetylmuramyl tripeptide synthase (COG0769; EC 6.3.2.13): CYFUS_RS39655 (WP_095989920.1, 506 aa)
- MurF, UDP-N-acetylmuramyl pentapeptide synthase (COG0770; EC 6.3.2.10): CYFUS_RS39650 (WP_095989919.1, 465 aa)
- Rfe, UDP-N-acetylmuramyl pentapeptide phosphotransferase/UDP-N-acetylglucosamine-1-phosphate transferase (COG0472; EC 2.7.8.13): CYFUS_RS39645 (WP_095989918.1, 393 aa)
- MurG, UDP-N-acetylglucosamine:LPS N-acetylglucosamine transferase (COG0707; EC 2.4.1.227): CYFUS_RS07070 (WP_095984544.1, 431 aa), CYFUS_RS39630 (WP_095989915.1, 401 aa)
- MurI, Glutamate racemase (COG0796; EC 5.1.1.3): CYFUS_RS40530 (WP_095990078.1, 272 aa)
- DdlA, D-alanine-D-alanine ligase (COG1181; EC 6.3.2.4): CYFUS_RS07640 (WP_095984639.1, 344 aa), CYFUS_RS19605 (WP_095986607.1, 728 aa), CYFUS_RS39615 (WP_095989913.1, 314 aa), CYFUS_RS40405 (WP_095990057.1, 326 aa), CYFUS_RS41965 (WP_232537106.1, 374 aa), CYFUS_RS46600 (WP_095991104.1, 327 aa)
- Alr, Alanine racemase (COG0787; EC 5.1.1.1): CYFUS_RS01560 (WP_095983600.1, 401 aa), CYFUS_RS45690 (WP_095990948.1, 401 aa)
